beta-Alanine metabolism in Acidovorax sp. (strain JS42)
Subsystem of Path2Models BMID000000140574, a genome-scale metabolic model of Acidovorax sp. (strain JS42). It holds 14 reactions and 25 genes.
The model assigns no subsystems; reactions are grouped by the KEGG pathway of their KEGG reaction, so a group may be only a fragment of its pathway. Arrows are two-way because the pipeline did not curate directions.

- H(+) + 5'-S-methyl-5'-thioadenosine + spermine(4+) <-> spermidine(3+) + S-adenosylmethioninaminium in the intracellular. S-adenosylmethioninamine:spermidine 3-aminopropyltransferase (EC 2.5.1.16, 2.5.1.22), encoded by Ajs_0746 or Ajs_4094 or MetaCyc_GHWE_748_MONOMER.
- H(+) + propionyl-CoA(4-) + FAD <-> H(+) + FADH2 + acryloyl-CoA(4-) in the intracellular. Propanoyl-CoA:(acceptor) 2,3-oxidoreductase (EC 1.3.8.7, 1.3.99.3), encoded by Ajs_0062 or Ajs_0103 or Ajs_0230 or Ajs_0232 or Ajs_1777.
- H2O + acryloyl-CoA(4-) <-> 3-hydroxypropanoyl-CoA(4-) in the intracellular. 3-Hydroxypropionyl-CoA hydro-lyase (EC 4.2.1.116, 4.2.1.17), encoded by Ajs_0107 or Ajs_3623 or MetaCyc_GHWE_2041_MONOMER.
- H(+) + CoA + 3-hydroxypropanoate <-> 3-hydroxypropanoyl-CoA(4-) + H2O in the intracellular. R03158 (EC 3.1.2.4), no gene assigned.
- H(+) + malonyl-CoA(5-) <-> CO(2) + acetyl-CoA(4-) in the intracellular. malonyl-CoA carboxy-lyase (acetyl-CoA-forming) (EC 4.1.1.9), encoded by Ajs_1077.
- CoA + 3-oxopropanoate + NAD(+) <-> NADH(2-) + CO(2) + acetyl-CoA(4-) in the intracellular. 3-Oxopropanoate:NAD+ oxidoreductase (decarboxylating, CoA-acetylating) (EC 1.2.1.-, 1.2.1.18, 1.2.1.27), encoded by Ajs_2009 or Ajs_4104 or MetaCyc_GHWE_4168_MONOMER.
- CO(2) + acetyl-CoA(4-) + NADPH <-> CoA + 3-oxopropanoate + NADP(+) in the intracellular. 3-Oxopropanoate:NADP+ oxidoreductase (decarboxylating, CoA-acetylating) (EC 1.2.1.-, 1.2.1.18), encoded by Ajs_2009 or Ajs_4104.
- 3-oxopropanoate + L-alanine zwitterion <-> beta-alanine zwitterion + pyruvate in the intracellular. L-Alanine:3-oxopropanoate aminotransferase (EC 2.6.1.18), encoded by Ajs_4103 or MetaCyc_GHWE_4167_MONOMER.
- H(+) + diphosphate(3-) + AMP + (R)-pantothenate <-> beta-alanine zwitterion + ATP + (R)-pantoate in the intracellular. (R)-Pantoate:beta-alanine ligase (AMP-forming) (EC 6.3.2.1), encoded by Ajs_3500 or MetaCyc_GHWE_3545_MONOMER.
- H(+) + L-aspartate(1-) <-> CO(2) + beta-alanine zwitterion in the intracellular. L-aspartate 1-carboxy-lyase (beta-alanine-forming) (EC 4.1.1.11, 4.1.1.15), encoded by Ajs_3494 or MetaCyc_GHWE_3539_MONOMER.
- H2O + 3-ammoniopropanal + NAD(+) <-> 2 H(+) + NADH(2-) + beta-alanine zwitterion in the intracellular. 3-aminopropanal:NAD+ oxidoreductase (EC 1.2.1.-, 1.2.1.19, 1.2.1.3, 1.2.1.5, 1.2.1.8), encoded by Ajs_1126 or Ajs_1756 or Ajs_1890.
- 3-oxopropanoate + L-glutamate <-> beta-alanine zwitterion + 2-oxoglutarate in the intracellular. beta-alanine:2-oxoglutarate aminotransferase (EC 2.6.1.19, 2.6.1.55), encoded by Ajs_4103.
- H2O + 4-ammoniobutanal + NAD(+) <-> 2 H(+) + NADH(2-) + 4-aminobutanoate in the intracellular. 4-aminobutanal:NAD+ 1-oxidoreductase (EC 1.2.1.-, 1.2.1.19, 1.2.1.3), encoded by Ajs_1126 or Ajs_1756 or Ajs_1890.
- H(+) + NADH(2-) + 3-oxopropanoate <-> NAD(+) + 3-hydroxypropanoate in the intracellular. 3-hydroxypropanoate:NAD+ oxidoreductase (EC 1.1.1.59), encoded by MetaCyc_GHWE_249_MONOMER.